Monobactam biosynthesis - Lacticaseibacillus parahuelsenbergensis
KEGG pathway lpah00261
Organism: Lacticaseibacillus parahuelsenbergensis (Prokaryotes > Bacteria > Bacilli > Lacticaseibacillus)
Derived from the reference map by orthology, which does not show that the pathway is active here.
Only part of this genome's gene assignments is listed here.
Class: Metabolism > Biosynthesis of other secondary metabolites

## Reactions
(2S,4S)-4-Hydroxy-2,3,4,5-tetrahydrodipicolinate => 2,3,4,5-Tetrahydrodipicolinate. 2,3,4,5-Tetrahydrodipicolinate + NAD+ + H2O <=> (2S,4S)-4-Hydroxy-2,3,4,5-tetrahydrodipicolinate + NADH + H+ (R04198, EC 1.17.1.8). Catalysed by 4-hydroxy-tetrahydrodipicolinate reductase: dapB (LACPH_000096).
(2S,4S)-4-Hydroxy-2,3,4,5-tetrahydrodipicolinate => 2,3,4,5-Tetrahydrodipicolinate. 2,3,4,5-Tetrahydrodipicolinate + NADP+ + H2O <=> (2S,4S)-4-Hydroxy-2,3,4,5-tetrahydrodipicolinate + NADPH + H+ (R04199, EC 1.17.1.8). Catalysed by 4-hydroxy-tetrahydrodipicolinate reductase: dapB.
